Organism: Zea mays Oh7B
Source: MaizeGDB_E2P2_Oh7B E2P2 pathway table (computationally predicted pathway/genome database)

Steps:
1. chorismate => isochorismate (EC 5.4.4.2)
   enzyme: isochorismate synthase, encoded by Zm00038ab317920
2. H+ + isochorismate + 2-oxoglutarate => (1R,2S,5S,6S)-2-succinyl-5-enolpyruvyl-6-hydroxycyclohex-3-ene-1-carboxylate + CO2 (EC 2.2.1.9)
   enzyme: 2-succinyl-5-enolpyruvyl-6-hydroxy-3-cyclohexene-1-carboxylic-acid synthase, encoded by Zm00038ab250120, Zm00038ab250130
3. (1R,2S,5S,6S)-2-succinyl-5-enolpyruvyl-6-hydroxycyclohex-3-ene-1-carboxylate => (1R,6R)-6-hydroxy-2-succinylcyclohexa-2,4-diene-1-carboxylate + pyruvate (EC 4.2.99.20)
   enzyme: 2-succinyl-6-hydroxy-2,4-cyclohexadiene-1-carboxylate synthase, encoded by Zm00038ab148220, Zm00038ab250120, Zm00038ab250130
4. (1R,6R)-6-hydroxy-2-succinylcyclohexa-2,4-diene-1-carboxylate => 2-succinylbenzoate + H2O (EC 4.2.1.113)
   enzyme: o-succinylbenzoate synthase, encoded by Zm00038ab250120, Zm00038ab250130
5. ATP + 2-succinylbenzoate + coenzyme A => 4-(2'-carboxyphenyl)-4-oxobutyryl-CoA + ADP + phosphate (EC 6.2.1.26)
   enzyme: o-succinylbenzoate--CoA ligase, encoded by Zm00038ab267250
6. H+ + 4-(2'-carboxyphenyl)-4-oxobutyryl-CoA => 1,4-dihydroxy-2-naphthoyl-CoA + H2O (EC 4.1.3.36)
   enzyme: 1,4-dihydroxy-2-naphthoyl-CoA synthase, encoded by Zm00038ab160720
7. 1,4-dihydroxy-2-naphthoyl-CoA + H2O => H+ + 1,4-dihydroxy-2-naphthoate + coenzyme A (EC 3.1.2.28)
   enzyme: 1,4-dihydroxy-2-naphthoyl-CoA hydrolase, encoded by Zm00038ab034350, Zm00038ab220830, Zm00038ab250120, Zm00038ab250130, Zm00038ab313500, Zm00038ab427900, Zm00038ab427910

Genes (11): Zm00038ab317920, Zm00038ab250120, Zm00038ab250130, Zm00038ab148220, Zm00038ab267250, Zm00038ab160720, Zm00038ab034350, Zm00038ab220830, Zm00038ab313500, Zm00038ab427900, Zm00038ab427910

This is the pathway 1,4-dihydroxy-2-naphthoate biosynthesis II (plants)

Identifier: PWY-5791
Synonyms: DHNA biosynthesis
Pathway class: 1,4-Dihydroxy-2-Naphthoate Biosynthesis
Linked pathways: chorismate -> chorismate biosynthesis I

Summary (from the reference record of this pathway):
1,4-dihydroxy-2-naphthoate is a branch point metabolite leading to the biosynthesis of menaquinone (vitamin K2, in bacteria), phylloquinone (vitamin K1 in plants), and many plant pigments, including some two-ring naphthoquinones (such as lawsone and juglone) and the three-ring anthraquinones (such as alizarin and munjistin). These pigments are mostly found in Rubiaceae, where at least some of them are phytoalexins involved in plant defense. Many of these pigments were used as dyes since the early human history. The benzenoid ring (or A ring) of 1,4-dihydroxy-2-naphthoate is derived from chorismate, derived via the shikimate pathway. The quinone ring (or B ring) is formed by addition of 2-oxoglutarate. In plant cell cultures protein synthesis and enzyme activities of isochorismate synthase, O-succinylbenzoate synthase, and O-succinylbenzoate-CoA ligase were found coincide with quinone production. Note that the plant pathway and the bacterial pathway differ at the step of O-succinylbenzoate-CoA ligase. The plant enzyme, shown here, hydrolyzes ATP to ADP and phosphate. The bacterial enzymes, such as o-succinylbenzoate—CoA ligase from Escherichia coli, hydrolyze ATP to AMP and pyrophosphate.
